Pentose phosphate pathway in uncultured Gardnerella sp.
Subsystem of 293424.6 (emmamglass/bacterialvaginosis_interactions), a genome-scale metabolic model of uncultured Gardnerella sp.. It holds 13 reactions and 16 genes.
The model file names no subsystems; reactions are grouped by the subsystem or pathway that their identifiers have in BiGG, VMH, KEGG or MetaCyc, so a group may be only a fragment of its pathway.
The model names genes by KEGG entries, such as gvg:HMPREF0421_20388. These are probably homologs, not this organism's own genes.

- Ribose 1-phosphate <=> alpha-D-Ribose 5-phosphate in the cytosol. Phosphoglucomutase (EC 5.4.2.2, 5.4.2.7), encoded by gvg:HMPREF0421_20388 or scou:SCORR_v1c07590.
- D-Xylulose5-phosphate + alpha-D-Ribose 5-phosphate <=> Glyceraldehyde3-phosphate + Sedoheptulose7-phosphate in the cytosol. Transketolase (EC 2.2.1.1), encoded by apv:Apar_0129.
- Glyceraldehyde3-phosphate + Sedoheptulose7-phosphate <=> D-fructose-6-phosphate + D-Erythrose4-phosphate in the cytosol. Transaldolase (EC 2.2.1.2), encoded by gvg:HMPREF0421_20790.
- D-Xylulose5-phosphate + D-Erythrose4-phosphate <=> Glyceraldehyde3-phosphate + 6-O-phosphonato-beta-D-fructofuranose in the cytosol. D-Fructose 6-phosphate:D-glyceraldehyde-3-phosphate glycolaldehyde transferase (EC 2.2.1.1), encoded by apv:Apar_0129.
- D-Ribose + ATP <=> ribose-5-phosphate + ADP + H+ in the cytosol. Ribokinase (EC 2.7.1.15), encoded by mbj:KQ51_01759 or gvg:HMPREF0421_20202 or phau:PH4a_17015.
- ATP + ribose-5-phosphate <=> AMP + H+ + PRPP in the cytosol. 5-phosphoribose pyrophosphorylase (EC 2.7.6.1), encoded by gva:HMPREF0424_1015 or gvh:HMPREF9231_0378.
- ribose-5-phosphate <=> D-Ribulose5-phosphate in the cytosol. 5-phosphoribose isomerase (EC 5.3.1.6), encoded by gva:HMPREF0424_0296.
- D-Ribulose5-phosphate <=> D-Xylulose5-phosphate in the cytosol. Erythrose-4-Phosphate Epimerase (EC 5.1.3.1), encoded by gvh:HMPREF9231_0758.
- Phosphate + D-Xylulose5-phosphate => H2O + Glyceraldehyde3-phosphate + Acetylphosphate in the cytosol. D-Xylulose 5-Phosphate D-Glyceraldehyde-3-Phosphate-Lyase (Adding Phosphate; Acetyl-Phosphate-Forming) (EC 4.1.2.22, 4.1.2.9), encoded by gvg:HMPREF0421_20576.
- NADP + 6-Phospho-D-gluconate <=> NADPH + CO2 + D-Ribulose5-phosphate in the cytosol. Phosphogluconate Dehydrogenase (Decarboxylating) (EC 1.1.1.351, 1.1.1.44), encoded by snu:SPNA45_01674 or gva:HMPREF0424_0180.
- deoxyribose-5-phosphate + ADP + H+ <=> Thyminose + ATP in the cytosol. Deoxyribokinase (EC 2.7.1.15), encoded by mbj:KQ51_01759 or gvg:HMPREF0421_20202 or phau:PH4a_17015.
- beta-D-Glucose 6-phosphate + NADP <=> NADPH + H+ + 6-phospho-D-glucono-1-5-lactone in the cytosol. 6-phosphoglucose dehydrogenase (EC 1.1.1.49), encoded by gva:HMPREF0424_0185.
- 6-phospho-D-glucono-1-5-lactone + H2O <=> 6-Phospho-D-gluconate + H+ in the cytosol. 6-Phosphogluconolactonase (EC 3.1.1.31), encoded by gva:HMPREF0424_0183.